DUMP biosynthesis in Alteribacter lacisalsi

Class: Pyrimidine metabolism. Proteins placed by automatic annotation (unreviewed entries).

Sub-pathway: dUMP from dCTP
Step 1 of 1: dCTP deaminase (dUMP-forming) (EC 3.5.4.30). Genes: dcd (CR205_02795, A0A2W0H9D7)
  dCTP + 2 H2O = dUMP + NH4(+) + diphosphate [RHEA:19205]
